Peptidyl-diphthamide biosynthesis in Pseudocercospora fuligena

Class: Protein modification. Proteins placed by automatic annotation (unreviewed entries).

Member: 2-(3-amino-3-carboxypropyl)histidine synthase (EC 2.5.1.108). Genes: HII31_08854 (A0A8H6VGK4)
  L-histidyl-[translation elongation factor 2] + S-adenosyl-L-methionine = 2-[(3S)-amino-3-carboxypropyl]-L-histidyl-[translation elongation factor 2] + S-methyl-5'-thioadenosine + H(+) [RHEA:36783]
Member: diphthine methyl ester synthase (EC 2.1.1.314). Genes: HII31_07918 (A0A8H6RGX1)
  2-[(3S)-amino-3-carboxypropyl]-L-histidyl-[translation elongation factor 2] + 4 S-adenosyl-L-methionine = diphthine methyl ester-[translation elongation factor 2] + 4 S-adenosyl-L-homocysteine + 3 H(+) [RHEA:42652]
Member. Genes: HII31_02140 (A0A8H6RSD5)
  [3Fe-4S](1+)-[protein] + Fe(2+)-[Dph3] = [3Fe-4S](0)-[protein] + Fe(3+)-[Dph3] [RHEA:71235]
  2 [3Fe-4S](0)-[protein] + 2 Fe(2+)-[Dph3] + NADH = 2 [4Fe-4S](1+)-[protein] + 2 [Dph3] + NAD(+) + H(+) [RHEA:71239]
Other members. Genes: HII31_05614 (A0A8H6RL07), HII31_02256 (A0A8H6VL91)
